CMP-3-deoxy-D-manno-octulosonate biosynthesis in Pseudomonas silesiensis

Class: Nucleotide-sugar biosynthesis. Proteins placed by automatic annotation (unreviewed entries).

Sub-pathway: CMP-3-deoxy-D-manno-octulosonate from 3-deoxy-D-manno-octulosonate and CTP
Step 1 of 1: 3-deoxy-manno-octulosonate cytidylyltransferase (EC 2.7.7.38). Genes: kdsB (PMA3_06170, A0A191YPH1)
  3-deoxy-alpha-D-manno-oct-2-ulosonate + CTP = CMP-3-deoxy-beta-D-manno-octulosonate + diphosphate [RHEA:23448]
